A KEGG organism pathway
Organism: Haemophilus parainfluenzae (Prokaryotes > Bacteria > other Gammaproteobacteria > Haemophilus)
Derived from the reference map by orthology, which does not show that the pathway is active here.

[Reactions]
Phenylpyruvate <=> L-Phenylalanine. L-Phenylalanine + 2-Oxoglutarate <=> Phenylpyruvate + L-Glutamate (R00694, EC 2.6.1.1, 2.6.1.9). Catalysed by aspartate aminotransferase: PARA_16700; histidinol-phosphate aminotransferase: PARA_13590.

Name of this pathway: Phenylalanine metabolism - Haemophilus parainfluenzae
KEGG pathway hpr00360
Class: Metabolism > Amino acid metabolism
